L-lysine biosynthesis via AAA pathway in Flavobacterium alvei

Class: Amino-acid biosynthesis. Proteins placed by automatic annotation (unreviewed entries).

Sub-pathway: L-lysine from L-alpha-aminoadipate (fungal route)
Step 3 of 3: saccharopine dehydrogenase (NAD(+), L-lysine-forming) (EC 1.5.1.7). Genes: C3L50_11230 (A0A2S5A825)
  L-saccharopine + NAD(+) + H2O = L-lysine + 2-oxoglutarate + NADH + H(+) [RHEA:12440]
